A KEGG organism pathway
Organism: Desulfoluna limicola (Prokaryotes > Bacteria > Thermodesulfobacteriota > Desulfoluna)
Derived from the reference map by orthology, which does not show that the pathway is active here.

Genes
  htpG (DSLASN_35120): chaperone protein HtpG [K04079]
  DSLASN_01210: heat-shock protein Hsp20 [K13993]
  DSLASN_06600: heat-shock protein Hsp20 [K13993]
  DSLASN_39480: hypothetical protein [K13993]

Name of this pathway: Protein processing in endoplasmic reticulum - Desulfoluna limicola
KEGG pathway dek04141
Class: Genetic Information Processing > Folding, sorting and degradation
